Wybutosine-tRNA(Phe) biosynthesis in Spizella passerina

Class: tRNA modification. Proteins placed by automatic annotation (unreviewed entries).

Member: tRNA(Phe) 7-[(3-amino-3-carboxypropyl)-4-demethylwyosine(37)-N(4)]-methyltransferase (EC 2.1.1.282). Genes: Tyw3 (SPIPAS_R00470, A0A852JRH3)
  4-demethyl-7-[(3S)-3-amino-3-carboxypropyl]wyosine(37) in tRNA(Phe) + S-adenosyl-L-methionine = 7-[(3S)-3-amino-3-carboxypropyl]wyosine(37) in tRNA(Phe) + S-adenosyl-L-homocysteine + H(+) [RHEA:36635]
